Monobactam biosynthesis - Thiomicrorhabdus immobilis
KEGG pathway tib00261
Organism: Thiomicrorhabdus immobilis (Prokaryotes > Bacteria > other Gammaproteobacteria > Thiomicrorhabdus)
Genes are placed on KEGG's reference pathway by orthology. The organism may not use every step.
Class: Metabolism > Biosynthesis of other secondary metabolites

Monobactams are beta-lactam antibiotics containing a monocyclic beta-lactam nucleus, which is structurally different from penicillin and cephalosporin core structures with another fused ring. This diagram shows biosynthesis of nocardicin A, a naturally occurring monobactam, via the pentapeptide formed by condensation of L-4-hydroxyphenylglycine (L-pHPG), L-arginine and L-serine. Other naturally occurring monobactams are also shown but the biosynthetic pathway is not yet fully characterized. Sulfazecin and other 3-aminomonobactamic acid derivatives are derived from serine or threonine, and tabtoxinine-beta-lactam is a phytotoxin. Aztreonam, a synthetic monobactam originally isolated as SQ 26,180 from Chromobacterium violaceum, is the first clinically used monobactam.

## Reactions
L-Aspartate => 4-Phospho-L-aspartate. ATP + L-Aspartate <=> ADP + 4-Phospho-L-aspartate (R00480, EC 2.7.2.4). Catalysed by aspartate kinase: THMIRHAM_02750, lysC (THMIRHAM_07080).
Sulfate => Adenylyl sulfate. ATP + Sulfate <=> Diphosphate + Adenylyl sulfate (R00529, EC 2.7.7.4). Catalysed by sulfate adenylyltransferase subunit 1: cysN (THMIRHAM_05440); sulfate adenylyltransferase subunit 2: cysD (THMIRHAM_05420).
Pyruvate + L-Aspartate 4-semialdehyde => (2S,4S)-4-Hydroxy-2,3,4,5-tetrahydrodipicolinate. L-Aspartate 4-semialdehyde + Pyruvate <=> (2S,4S)-4-Hydroxy-2,3,4,5-tetrahydrodipicolinate + H2O (R10147, EC 4.3.3.7). Catalysed by 4-hydroxy-tetrahydrodipicolinate synthase: dapA (THMIRHAM_14160).
(2S,4S)-4-Hydroxy-2,3,4,5-tetrahydrodipicolinate => 2,3,4,5-Tetrahydrodipicolinate. 2,3,4,5-Tetrahydrodipicolinate + NAD+ + H2O <=> (2S,4S)-4-Hydroxy-2,3,4,5-tetrahydrodipicolinate + NADH + H+ (R04198, EC 1.17.1.8). Catalysed by 4-hydroxy-tetrahydrodipicolinate reductase: dapB (THMIRHAM_09030).
(2S,4S)-4-Hydroxy-2,3,4,5-tetrahydrodipicolinate => 2,3,4,5-Tetrahydrodipicolinate. 2,3,4,5-Tetrahydrodipicolinate + NADP+ + H2O <=> (2S,4S)-4-Hydroxy-2,3,4,5-tetrahydrodipicolinate + NADPH + H+ (R04199, EC 1.17.1.8). Catalysed by 4-hydroxy-tetrahydrodipicolinate reductase: dapB.

## Other genes on the map
asd (THMIRHAM_15190): aspartate-semialdehyde dehydrogenase [K00133; EC 1.2.1.11]
